Pathway: Pyrimidine metabolism - Rickettsia rickettsii Iowa
KEGG pathway rrj00240
Organism: Rickettsia rickettsii Iowa (Prokaryotes > Bacteria > Alphaproteobacteria > Rickettsia)
The steps and any description are KEGG's general ones. This genome's genes are matched to them by orthology.
Class: Metabolism > Nucleotide metabolism

Pyrimidine deoxyribonucleotide biosynthesis, UDP => dTTP (module M00938, complete in this genome)
1) UDP => dUDP. dUDP + Thioredoxin disulfide + H2O <=> Thioredoxin + UDP (R02018, EC 1.17.4.1). Catalysed by ribonucleoside-diphosphate reductase alpha chain: RrIowa_0776; ribonucleoside-diphosphate reductase beta chain: RrIowa_0779.
2) dUDP <=> dUTP. ATP + dUDP <=> ADP + dUTP (R02331, EC 2.7.4.6). Catalysed by nucleoside-diphosphate kinase: RrIowa_0108.
3) dUTP => dUMP. dUTP + H2O <=> dUMP + Diphosphate (R02100, EC 3.6.1.23). Catalysed by dUTP diphosphatase: RrIowa_0653.
4) dUMP => dTMP. 5,10-Methylenetetrahydrofolate + dUMP + NADPH + H+ <=> Tetrahydrofolate + dTMP + NADP+ (R06613, EC 2.1.1.148). Catalysed by thymidylate synthase (FAD): thyX (RrIowa_0486).
5) dTMP => dTDP. ATP + dTMP <=> ADP + dTDP (R02094, EC 2.7.4.9). Catalysed by dTMP kinase: RrIowa_1248.
6) dTDP <=> dTTP. ATP + dTDP <=> ADP + dTTP (R02093, EC 2.7.4.6). Catalysed by nucleoside-diphosphate kinase: RrIowa_0108.

Pyrimidine ribonucleotide biosynthesis, UMP => UDP/UTP,CDP/CTP (module M00052, complete in this genome)
1) UMP <=> UDP. ATP + UMP <=> ADP + UDP (R00158, EC 2.7.4.22). Catalysed by uridylate kinase: RrIowa_0242.
2) UDP <=> UTP. ATP + UDP <=> ADP + UTP (R00156, EC 2.7.4.6). Catalysed by nucleoside-diphosphate kinase: RrIowa_0108.
3) UTP => CTP. ATP + UTP + Ammonia <=> ADP + Orthophosphate + CTP (R00571, EC 6.3.4.2). Catalysed by CTP synthase: RrIowa_0623. Alternatively: ATP + UTP + L-Glutamine + H2O <=> ADP + Orthophosphate + CTP + L-Glutamate (R00573, EC 6.3.4.2). Catalysed by CTP synthase: RrIowa_0623.
4) CTP <=> CDP. ATP + CDP <=> ADP + CTP (R00570, EC 2.7.4.6). Catalysed by nucleoside-diphosphate kinase: RrIowa_0108.

Deoxyribonucleotide biosynthesis, ADP/GDP/CDP/UDP => dATP/dGTP/dCTP/dUTP (module M00053, complete in this genome)
1) ADP => dADP. dADP + Thioredoxin disulfide + H2O <=> Thioredoxin + ADP (R02017, EC 1.17.4.1). Catalysed by ribonucleoside-diphosphate reductase alpha chain: RrIowa_0776; ribonucleoside-diphosphate reductase beta chain: RrIowa_0779.
2) dADP => dATP. ATP + dADP <=> ADP + dATP (R01137, EC 2.7.4.6). Catalysed by nucleoside-diphosphate kinase: RrIowa_0108.
3) New starting compound: GDP => dGDP. dGDP + Thioredoxin disulfide + H2O <=> GDP + Thioredoxin (R02019, EC 1.17.4.1). Catalysed by ribonucleoside-diphosphate reductase alpha chain: RrIowa_0776; ribonucleoside-diphosphate reductase beta chain: RrIowa_0779.
4) dGDP => dGTP. ATP + dGDP <=> ADP + dGTP (R01857, EC 2.7.4.6). Catalysed by nucleoside-diphosphate kinase: RrIowa_0108.
5) New starting compound: CDP => dCDP. dCDP + Thioredoxin disulfide + H2O <=> Thioredoxin + CDP (R02024, EC 1.17.4.1). Catalysed by ribonucleoside-diphosphate reductase alpha chain: RrIowa_0776; ribonucleoside-diphosphate reductase beta chain: RrIowa_0779.
6) dCDP <=> dCTP. ATP + dCDP <=> ADP + dCTP (R02326, EC 2.7.4.6). Catalysed by nucleoside-diphosphate kinase: RrIowa_0108.
7) New starting compound: UDP => dUDP. Reaction R02018 (RrIowa_0776, RrIowa_0779), as in step 1 of module M00938.
8) dUDP <=> dUTP. Reaction R02331 (RrIowa_0108), as in step 2 of module M00938.

Further reactions
dUMP => dUDP. ATP + dUMP <=> ADP + dUDP (R02098, EC 2.7.4.9). Catalysed by dTMP kinase: RrIowa_1248.
dTTP => dTMP. dTTP + H2O <=> dTMP + Diphosphate (R11323, EC 3.6.1.-). Catalysed by nucleoside triphosphate pyrophosphatase: maf (RrIowa_1484).
UTP => UMP. UTP + H2O <=> UMP + Diphosphate (R00662, EC 3.6.1.-). Catalysed by nucleoside triphosphate pyrophosphatase: maf.
CTP => CMP. CTP + H2O <=> CMP + Diphosphate (R00515, EC 3.6.1.-). Catalysed by nucleoside triphosphate pyrophosphatase: maf.
CMP <=> CDP. ATP + CMP <=> ADP + CDP (R00512, EC 2.7.4.25). Catalysed by CMP/dCMP kinase: RrIowa_0887.
dCMP <=> dCDP. ATP + dCMP <=> ADP + dCDP (R01665, EC 2.7.4.25). Catalysed by CMP/dCMP kinase: RrIowa_0887.
2'-Deoxy-5-hydroxymethylcytidine-5'-diphosphate => 2'-Deoxy-5-hydroxymethylcytidine-5'-triphosphate. 2'-Deoxy-5-hydroxymethylcytidine-5'-diphosphate + ATP <=> 2'-Deoxy-5-hydroxymethylcytidine-5'-triphosphate + ADP (R00139, EC 2.7.4.6). Catalysed by nucleoside-diphosphate kinase: RrIowa_0108.
dCTP => dUTP. dCTP + H2O <=> dUTP + Ammonia (R02325, EC 3.5.4.13). Catalysed by dCTP deaminase: RrIowa_0129.

Modules complete in this genome
Pyrimidine ribonucleotide biosynthesis, UMP => UDP/UTP,CDP/CTP (M00052)
Deoxyribonucleotide biosynthesis, ADP/GDP/CDP/UDP => dATP/dGTP/dCTP/dUTP (M00053)
Pyrimidine deoxyribonucleotide biosynthesis, UDP => dTTP (M00938)
